Pathway: Carbon fixation pathways in prokaryotes - Clostridium bornimense
KEGG pathway clt00720
Organism: Clostridium bornimense (Prokaryotes > Bacteria > Clostridia > Clostridium)
The steps and any description are KEGG's general ones. This genome's genes are matched to them by orthology.
Class: Metabolism > Energy metabolism

[Phosphate acetyltransferase-acetate kinase pathway, acetyl-CoA => acetate (module M00579, complete in this genome)]
Step 1: Acetyl-CoA <=> Acetyl phosphate. Acetyl-CoA + Orthophosphate <=> CoA + Acetyl phosphate (R00230, EC 2.3.1.8). Catalysed by phosphate acetyltransferase: pta (CM240_1901).
Step 2: Acetyl phosphate <=> Acetate. ATP + Acetate <=> ADP + Acetyl phosphate (R00315, EC 2.7.2.1). Catalysed by acetate kinase: ackA (CM240_1900).

[Reductive citrate cycle (Arnon-Buchanan cycle) (module M00173, partly present)]
Step 1: Acetyl-CoA => Pyruvate. 2 Reduced ferredoxin + Acetyl-CoA + CO2 + 2 H+ <=> 2 Oxidized ferredoxin + Pyruvate + CoA (R01196, EC 1.2.7.1). Catalysed by pyruvate-ferredoxin/flavodoxin oxidoreductase: nifJ (CM240_1555). Alternatively: Pyruvate + CoA + Oxidized flavodoxin <=> Acetyl-CoA + CO2 + Reduced flavodoxin (R10866, EC 1.2.8.1). Catalysed by pyruvate-ferredoxin/flavodoxin oxidoreductase: nifJ.
Step 2: Pyruvate => Phosphoenolpyruvate. ATP + Pyruvate + Orthophosphate <=> AMP + Phosphoenolpyruvate + Diphosphate (R00206, EC 2.7.9.1). Catalysed by pyruvate, orthophosphate dikinase: ppdK (CM240_1573).
Step 3: Phosphoenolpyruvate => Oxaloacetate. Reaction R00345. No gene is listed for this step.
* Alternative to steps 2-3: Pyruvate => Oxaloacetate. ATP + Pyruvate + HCO3- <=> ADP + Orthophosphate + Oxaloacetate (R00344, EC 6.4.1.1). Catalysed by pyruvate carboxylase: pyc (CM240_1040).
Step 4: Oxaloacetate => (S)-Malate. Reaction R00342. No gene is listed for this step.
Step 5: (S)-Malate <=> Fumarate. (S)-Malate <=> Fumarate + H2O (R01082, EC 4.2.1.2). Catalysed by fumarate hydratase subunit alpha: CM240_0031; fumarate hydratase subunit beta: CM240_0032.
Step 6: Fumarate <=> Succinate. Reaction R02164 or R00402. No gene is listed for this step.
Step 7: Succinate => Succinyl-CoA. Reaction R00405. No gene is listed for this step.
Step 8: Succinyl-CoA => 2-Oxoglutarate. Reaction R01197. No gene is listed for this step.
Step 9: 2-Oxoglutarate => Isocitrate. Isocitrate + NADP+ <=> 2-Oxoglutarate + CO2 + NADPH + H+ (R00267, EC 1.1.1.42). Catalysed by isocitrate dehydrogenase: idhM (CM240_1832).
Step 10: Isocitrate => cis-Aconitate. Isocitrate <=> cis-Aconitate + H2O (R01900, EC 4.2.1.3). Catalysed by aconitate hydratase A / 2-methylisocitrate dehydratase: CM240_1179.
Step 11: cis-Aconitate => Citrate. Citrate <=> cis-Aconitate + H2O (R01325, EC 4.2.1.3). Catalysed by aconitate hydratase A / 2-methylisocitrate dehydratase: CM240_1179.
Step 12: Citrate => (3S)-Citryl-CoA. Reaction R01322. No gene is listed for this step.
Step 13: (3S)-Citryl-CoA => Oxaloacetate + Acetyl-CoA. Reaction R00354. No gene is listed for this step.

[Further reactions]
* Acetyl-CoA => Malonyl-CoA. ATP + Acetyl-CoA + HCO3- <=> ADP + Orthophosphate + Malonyl-CoA (R00742, EC 6.4.1.2). Catalysed by acetyl-CoA carboxylase, biotin carboxylase subunit: accC1 (CM240_2645); acetyl-CoA carboxylase carboxyl transferase subunit alpha: accA (CM240_2643); acetyl-CoA carboxylase carboxyl transferase subunit beta: accD (CM240_2644); acetyl-CoA carboxylase biotin carboxyl carrier protein: CM240_2647.
* Acetoacetyl-CoA => Acetyl-CoA. 2 Acetyl-CoA <=> CoA + Acetoacetyl-CoA (R00238, EC 2.3.1.9). Catalysed by acetyl-CoA C-acetyltransferase: thlA (CM240_2289).
* CO2 => CO. CO + H2O + 2 Oxidized ferredoxin <=> CO2 + 2 Reduced ferredoxin + 2 H+ (R07157, EC 1.2.7.4). Catalysed by anaerobic carbon-monoxide dehydrogenase catalytic subunit: CM240_0400.
* Formate + Tetrahydrofolate => 10-Formyltetrahydrofolate. Tetrahydrofolate + Formate + ATP <=> ADP + Orthophosphate + 10-Formyltetrahydrofolate (R00943, EC 6.3.4.3). Catalysed by formate--tetrahydrofolate ligase: fhs (CM240_2509).
* 10-Formyltetrahydrofolate => 5,10-Methenyltetrahydrofolate. 5,10-Methenyltetrahydrofolate + H2O <=> 10-Formyltetrahydrofolate + H+ (R01655, EC 3.5.4.9). Catalysed by methylenetetrahydrofolate dehydrogenase (NADP+) / methenyltetrahydrofolate cyclohydrolase: folD (CM240_1454); methenyltetrahydrofolate cyclohydrolase: CM240_2040.
* 5,10-Methenyltetrahydrofolate => 5,10-Methylenetetrahydrofolate. 5,10-Methylenetetrahydrofolate + NADP+ <=> 5,10-Methenyltetrahydrofolate + NADPH (R01220, EC 1.5.1.5). Catalysed by methylenetetrahydrofolate dehydrogenase (NADP+) / methenyltetrahydrofolate cyclohydrolase: folD.

[Modules complete in this genome]
* Phosphate acetyltransferase-acetate kinase pathway, acetyl-CoA => acetate (M00579)
